Organism: Gossypium raimondii
Source: PlantGSEA

Genes (2):
- Gorai.009G091400
- Gorai.009G091600

Gene list: MIRBASE_MIR8694
Predicted targets of miR8694
